FMN biosynthesis in Denitrobaculum tricleocarpae

Class: Cofactor biosynthesis. Proteins placed by automatic annotation (unreviewed entries).

Sub-pathway: FMN from riboflavin (ATP route)
Step 1 of 1: riboflavin kinase (EC 2.7.1.26); FAD synthase (EC 2.7.7.2). Genes: FKG95_02210 (A0A545U1S6)
  riboflavin + ATP = FMN + ADP + H(+) [RHEA:14357]
  FMN + ATP + H(+) = FAD + diphosphate [RHEA:17237]
